Organism: Thalassococcus profundi. Proteins placed by automatic annotation (unreviewed entries).

Sub-pathway: AMP from IMP
Step 1 of 2: adenylosuccinate synthase (EC 6.3.4.4). Genes: purA (DU478_18015, A0A369TJM2)
  IMP + L-aspartate + GTP = N(6)-(1,2-dicarboxyethyl)-AMP + GDP + phosphate + 2 H(+) [RHEA:15753]
Step 2 of 2: adenylosuccinate lyase (EC 4.3.2.2). Genes: DU478_06710 (A0A369TRP8)
  (2S)-2-[5-amino-1-(5-phospho-beta-D-ribosyl)imidazole-4-carboxamido]succinate = 5-amino-1-(5-phospho-beta-D-ribosyl)imidazole-4-carboxamide + fumarate [RHEA:23920]
  N(6)-(1,2-dicarboxyethyl)-AMP = fumarate + AMP [RHEA:16853]

Pathway: AMP biosynthesis via de novo pathway (purine metabolism) in Thalassococcus profundi.
